Organism: Pseudomonas agarici. Proteins placed by automatic annotation (unreviewed entries).

Sub-pathway: L-cysteine from L-serine
Step 2 of 2: cysteine synthase (EC 2.5.1.47). Genes: AWM79_08840 (A0A0X1T028), AWM79_11420 (A0A0X1T1E1)
  O-acetyl-L-serine + hydrogen sulfide = L-cysteine + acetate [RHEA:14829]

Pathway: L-cysteine biosynthesis (amino-acid biosynthesis) in Pseudomonas agarici.
